Acetyl-CoA biosynthesis in Desulfosporosinus fructosivorans

Class: Metabolic intermediate biosynthesis. Proteins placed by automatic annotation (unreviewed entries).

Sub-pathway: acetyl-CoA from acetate
Step 1 of 2: acetate kinase (EC 2.7.2.1). Genes: ackA (E4K67_04015, A0A4Z0RD68)
  acetate + ATP = acetyl phosphate + ADP [RHEA:11352]
